Organism: Gilliamella bombicola. Proteins placed by automatic annotation (unreviewed entries).

Sub-pathway: isopentenyl diphosphate from 1-deoxy-D-xylulose 5-phosphate
Step 1 of 6: 1-deoxy-D-xylulose-5-phosphate reductoisomerase (EC 1.1.1.267). Genes: dxr (GA0061081_10837, A0A1C4CC96)
  2-C-methyl-D-erythritol 4-phosphate + NADP(+) = 1-deoxy-D-xylulose 5-phosphate + NADPH + H(+) [RHEA:13717]
Step 2 of 6: 2-C-methyl-D-erythritol 4-phosphate cytidylyltransferase (EC 2.7.7.60). Genes: ispD (GA0061081_101154, A0A1C3YX28)
  2-C-methyl-D-erythritol 4-phosphate + CTP + H(+) = 4-CDP-2-C-methyl-D-erythritol + diphosphate [RHEA:13429]
Step 3 of 6: 4-(cytidine 5'-diphospho)-2-C-methyl-D-erythritol kinase (EC 2.7.1.148). Genes: ispE (GA0061081_102273, A0A1C4A7D7)
  4-CDP-2-C-methyl-D-erythritol + ATP = 4-CDP-2-C-methyl-D-erythritol 2-phosphate + ADP + H(+) [RHEA:18437]
Step 4 of 6: 2-C-methyl-D-erythritol 2,4-cyclodiphosphate synthase (EC 4.6.1.12). Genes: ispF (GA0061081_101153, A0A1C3YX21)
  4-CDP-2-C-methyl-D-erythritol 2-phosphate = 2-C-methyl-D-erythritol 2,4-cyclic diphosphate + CMP [RHEA:23864]
Step 5 of 6: (E)-4-hydroxy-3-methylbut-2-enyl-diphosphate synthase (flavodoxin) (EC 1.17.7.3). Genes: ispG (GA0061081_10568, A0A1C4BPK4)
  (2E)-4-hydroxy-3-methylbut-2-enyl diphosphate + oxidized [flavodoxin] + H2O + 2 H(+) = 2-C-methyl-D-erythritol 2,4-cyclic diphosphate + reduced [flavodoxin] [RHEA:43604]
Step 6 of 6: 4-hydroxy-3-methylbut-2-enyl diphosphate reductase (EC 1.17.7.4). Genes: ispH (GA0061081_10862, A0A1C4CEB1)
  dimethylallyl diphosphate + 2 oxidized [2Fe-2S]-[ferredoxin] + H2O = (2E)-4-hydroxy-3-methylbut-2-enyl diphosphate + 2 reduced [2Fe-2S]-[ferredoxin] + 2 H(+) [RHEA:24825]
  isopentenyl diphosphate + 2 oxidized [2Fe-2S]-[ferredoxin] + H2O = (2E)-4-hydroxy-3-methylbut-2-enyl diphosphate + 2 reduced [2Fe-2S]-[ferredoxin] + 2 H(+) [RHEA:24488]

Pathway: isopentenyl diphosphate biosynthesis via DXP pathway (isoprenoid biosynthesis) in Gilliamella bombicola.
